# Alanine, aspartate and glutamate metabolism - Thermoanaerobacter brockii
KEGG pathway tbo00250
Organism: Thermoanaerobacter brockii (Prokaryotes > Bacteria > Clostridia > Thermoanaerobacter)
Projected from a reference pathway through KEGG orthologs, so not all of it need apply to this organism.
Class: Metabolism > Amino acid metabolism

Reactions
L-Glutamate <=> Ammonia + 2-Oxoglutarate. L-Glutamate + NAD+ + H2O <=> 2-Oxoglutarate + Ammonia + NADH + H+ (R00243, EC 1.4.1.2). Catalysed by glutamate dehydrogenase: Thebr_1182.
L-Glutamate <=> Ammonia + 2-Oxoglutarate. L-Glutamate + NADP+ + H2O <=> 2-Oxoglutarate + Ammonia + NADPH + H+ (R00248, EC 1.4.1.13). Catalysed by glutamate synthase (NADPH) small chain: Thebr_0222, Thebr_1773.
L-Glutamine + 2-Oxoglutarate => L-Glutamate. 2 L-Glutamate + NADP+ <=> L-Glutamine + 2-Oxoglutarate + NADPH + H+ (R00114, EC 1.4.1.13). Catalysed by glutamate synthase (NADPH) small chain: Thebr_0222, Thebr_1773.
L-Glutamate => L-Glutamine. ATP + L-Glutamate + Ammonia <=> ADP + Orthophosphate + L-Glutamine (R00253, EC 6.3.1.2). Catalysed by glutamine synthetase: Thebr_1532, Thebr_1706.
L-Glutamine => Ammonia + L-Glutamate. L-Glutamine + H2O <=> L-Glutamate + Ammonia (R00256, EC 3.5.1.2, 6.3.5.5). Catalysed by carbamoyl-phosphate synthase large subunit: Thebr_0234; carbamoyl-phosphate synthase small subunit: Thebr_0233; phosphoribosylformylglycinamidine synthase subunit PurQ / glutaminase: Thebr_1754.
L-Glutamine => Carbamoyl phosphate. 2 ATP + L-Glutamine + HCO3- + H2O <=> 2 ADP + Orthophosphate + L-Glutamate + Carbamoyl phosphate (R00575, EC 6.3.5.5). Catalysed by carbamoyl-phosphate synthase large subunit: Thebr_0234; carbamoyl-phosphate synthase small subunit: Thebr_0233.
L-Glutamine => D-Glucosamine 6-phosphate. L-Glutamine + D-Fructose 6-phosphate <=> L-Glutamate + D-Glucosamine 6-phosphate (R00768, EC 2.6.1.16). Catalysed by glutamine---fructose-6-phosphate transaminase (isomerizing): Thebr_0484.
L-Glutamine => 5-Phosphoribosylamine. 5-Phosphoribosylamine + Diphosphate + L-Glutamate <=> L-Glutamine + 5-Phospho-alpha-D-ribose 1-diphosphate + H2O (R01072, EC 2.4.2.14). Catalysed by amidophosphoribosyltransferase: Thebr_1752.
Pyruvate => L-Alanine. L-Alanine + NAD+ + H2O <=> Pyruvate + Ammonia + NADH + H+ (R00396, EC 1.4.1.1). Catalysed by alanine dehydrogenase: Thebr_2145.
L-Aspartate <=> Oxaloacetate. L-Aspartate + 2-Oxoglutarate <=> Oxaloacetate + L-Glutamate (R00355, EC 2.6.1.1). Catalysed by aspartate aminotransferase: Thebr_1213.
L-Asparagine => L-Aspartate. L-Asparagine + H2O <=> L-Aspartate + Ammonia (R00485, EC 3.5.1.1). Catalysed by L-asparaginase: Thebr_1400.
L-Aspartate => Fumarate. L-Aspartate <=> Fumarate + Ammonia (R00490, EC 4.3.1.1). Catalysed by aspartate ammonia-lyase: Thebr_0251.
L-Aspartate <=> L-Asparagine. ATP + L-Aspartate + L-Glutamine + H2O <=> AMP + Diphosphate + L-Asparagine + L-Glutamate (R00578, EC 6.3.5.4). Catalysed by asparagine synthase (glutamine-hydrolysing): Thebr_1458, Thebr_1819.
L-Aspartate => N6-(1,2-Dicarboxyethyl)-AMP. GTP + IMP + L-Aspartate <=> GDP + Orthophosphate + N6-(1,2-Dicarboxyethyl)-AMP (R01135, EC 6.3.4.4). Catalysed by adenylosuccinate synthase: Thebr_2292.
N6-(1,2-Dicarboxyethyl)-AMP => Fumarate. N6-(1,2-Dicarboxyethyl)-AMP <=> Fumarate + AMP (R01083, EC 4.3.2.2). Catalysed by adenylosuccinate lyase: Thebr_1212.
L-Aspartate => N-Carbamoyl-L-aspartate. Carbamoyl phosphate + L-Aspartate <=> Orthophosphate + N-Carbamoyl-L-aspartate (R01397, EC 2.1.3.2). Catalysed by aspartate carbamoyltransferase catalytic subunit: Thebr_1373.
L-Aspartate => N-(L-Arginino)succinate. ATP + L-Citrulline + L-Aspartate <=> AMP + Diphosphate + N-(L-Arginino)succinate (R01954, EC 6.3.4.5). Catalysed by argininosuccinate synthase: Thebr_0235.
N-(L-Arginino)succinate => Fumarate. N-(L-Arginino)succinate <=> Fumarate + L-Arginine (R01086, EC 4.3.2.1). Catalysed by argininosuccinate lyase: Thebr_0236.
